Quinolate metabolism in Melospiza melodia

Class: Secondary metabolite metabolism. Proteins placed by automatic annotation (unreviewed entries).

Member: aminocarboxymuconate-semialdehyde decarboxylase (EC 4.1.1.45). Genes: Acmsd (MELMEL_R03365, A0A7K4PCA1)
  (2Z,4Z)-2-amino-3-carboxymuconate 6-semialdehyde + H(+) = 2-aminomuconate 6-semialdehyde + CO2 [RHEA:16557]
